Clusters of the STRING functional association network
Organism: Saccharophagus degradans

Mostly uncharacterized, incl. RNA ligase activity, and Domain of unknown function DUF4132: Sde_0114 (Phytanoyl-CoA dioxygenase); Sde_0115 (Hypothetical protein); Sde_0273 (Protein of unknown function UPF0027); Sde_0275 (SPFH domain, Band 7 family protein); rtcB (Protein of unknown function UPF0027); Sde_0332 (Class I peptide chain release factor); Sde_0382 (Hypothetical protein); Sde_0407 (Type IV pilus assembly PilZ); Sde_0408 (Type IV pilus assembly PilZ); Sde_0409 (RDD domain protein); Sde_0410 (Integral membrane protein); Sde_0411 (Periplasmic protease); Sde_0412 (Hypothetical protein); Sde_0413 (ATPase associated with various cellular activities, AAA_3); Sde_0414 (Protein of unknown function DUF58); Sde_0581 (ATP-binding region, ATPase-like protein); Sde_0582 (Peptidoglycan-binding LysM); Sde_0583 (Response regulator receiver); Sde_0584 (Hypothetical protein); Sde_0585 (MscS Mechanosensitive ion channel); Sde_0615 (GumN); Sde_0634 (Inner membrane CreD); Sde_1638 (Hypothetical protein); Sde_1764 (Beta-lactamase-like protein); Sde_1765 (Conserved hypothetical protein); Sde_1766 (N-acetyltransferase); Sde_3467 (Conserved hypothetical protein); Sde_3473 (Rhomboid-like protein); Sde_3474 (Conserved hypothetical protein); Sde_3475 (Hypothetical protein); Sde_3476 (Hypothetical protein); Sde_3477 (Conserved hypothetical protein); Sde_3478 (Conserved hypothetical protein); Sde_3479 (PspA/IM30); Sde_3480 (Conserved hypothetical protein); Sde_3481 (Major facilitator superfamily MFS_1); Sde_3559 (Conserved hypothetical protein); Sde_3924 (Conserved hypothetical protein); Sde_3976 (Conserved hypothetical protein)
Mostly uncharacterized, incl. RNA ligase activity, and Band 7/SPFH domain superfamily: Sde_0273 (Protein of unknown function UPF0027); Sde_0275 (SPFH domain, Band 7 family protein); rtcB (Protein of unknown function UPF0027); Sde_0332 (Class I peptide chain release factor); Sde_0407 (Type IV pilus assembly PilZ); Sde_0408 (Type IV pilus assembly PilZ); Sde_0409 (RDD domain protein); Sde_0410 (Integral membrane protein); Sde_0411 (Periplasmic protease); Sde_0412 (Hypothetical protein); Sde_0413 (ATPase associated with various cellular activities, AAA_3); Sde_0414 (Protein of unknown function DUF58); Sde_0581 (ATP-binding region, ATPase-like protein); Sde_0582 (Peptidoglycan-binding LysM); Sde_0583 (Response regulator receiver); Sde_0584 (Hypothetical protein); Sde_0585 (MscS Mechanosensitive ion channel); Sde_0615 (GumN); Sde_0634 (Inner membrane CreD); Sde_1764 (Beta-lactamase-like protein); Sde_1765 (Conserved hypothetical protein); Sde_1766 (N-acetyltransferase); Sde_3473 (Rhomboid-like protein); Sde_3474 (Conserved hypothetical protein); Sde_3475 (Hypothetical protein); Sde_3476 (Hypothetical protein); Sde_3477 (Conserved hypothetical protein); Sde_3478 (Conserved hypothetical protein); Sde_3479 (PspA/IM30); Sde_3480 (Conserved hypothetical protein); Sde_3481 (Major facilitator superfamily MFS_1); Sde_3559 (Conserved hypothetical protein); Sde_3924 (Conserved hypothetical protein); Sde_3976 (Conserved hypothetical protein)
Mostly uncharacterized, incl. RNA ligase activity, and Band 7/SPFH domain superfamily: Sde_0273 (Protein of unknown function UPF0027); Sde_0275 (SPFH domain, Band 7 family protein); rtcB (Protein of unknown function UPF0027); Sde_0332 (Class I peptide chain release factor); Sde_0407 (Type IV pilus assembly PilZ); Sde_0408 (Type IV pilus assembly PilZ); Sde_0409 (RDD domain protein); Sde_0410 (Integral membrane protein); Sde_0411 (Periplasmic protease); Sde_0412 (Hypothetical protein); Sde_0413 (ATPase associated with various cellular activities, AAA_3); Sde_0414 (Protein of unknown function DUF58); Sde_3473 (Rhomboid-like protein); Sde_3474 (Conserved hypothetical protein); Sde_3475 (Hypothetical protein); Sde_3476 (Hypothetical protein); Sde_3477 (Conserved hypothetical protein); Sde_3478 (Conserved hypothetical protein); Sde_3479 (PspA/IM30); Sde_3480 (Conserved hypothetical protein); Sde_3481 (Major facilitator superfamily MFS_1); Sde_3559 (Conserved hypothetical protein); Sde_3976 (Conserved hypothetical protein)
Mixed, incl. RNA ligase activity, and PilZ domain: Sde_0273 (Protein of unknown function UPF0027); Sde_0275 (SPFH domain, Band 7 family protein); rtcB (Protein of unknown function UPF0027); Sde_0332 (Class I peptide chain release factor); Sde_0407 (Type IV pilus assembly PilZ); Sde_0408 (Type IV pilus assembly PilZ); Sde_0409 (RDD domain protein); Sde_0410 (Integral membrane protein); Sde_0411 (Periplasmic protease); Sde_0412 (Hypothetical protein); Sde_0413 (ATPase associated with various cellular activities, AAA_3); Sde_0414 (Protein of unknown function DUF58); Sde_3976 (Conserved hypothetical protein)
Mixed, incl. Domain of unknown function DUF58, and RDD family: Sde_0409 (RDD domain protein); Sde_0410 (Integral membrane protein); Sde_0411 (Periplasmic protease); Sde_0412 (Hypothetical protein); Sde_0414 (Protein of unknown function DUF58)
Mixed, incl. MFS/sugar transport protein, and Enzyme binding: Sde_3473 (Rhomboid-like protein); Sde_3474 (Conserved hypothetical protein); Sde_3475 (Hypothetical protein); Sde_3476 (Hypothetical protein); Sde_3477 (Conserved hypothetical protein); Sde_3478 (Conserved hypothetical protein); Sde_3479 (PspA/IM30); Sde_3480 (Conserved hypothetical protein); Sde_3481 (Major facilitator superfamily MFS_1); Sde_3559 (Conserved hypothetical protein)
Mixed, incl. Enzyme binding, and Sister chromatid cohesion: Sde_3474 (Conserved hypothetical protein); Sde_3477 (Conserved hypothetical protein); Sde_3478 (Conserved hypothetical protein); Sde_3479 (PspA/IM30); Sde_3480 (Conserved hypothetical protein)
Mixed, incl. Conserved TM helix, and Histidine phosphotransfer kinase activity: Sde_0581 (ATP-binding region, ATPase-like protein); Sde_0582 (Peptidoglycan-binding LysM); Sde_0583 (Response regulator receiver); Sde_0584 (Hypothetical protein); Sde_0585 (MscS Mechanosensitive ion channel)
Domain of unknown function DUF4132, and Phytanoyl-CoA dioxygenase-like: Sde_0114 (Phytanoyl-CoA dioxygenase); Sde_0115 (Hypothetical protein); Sde_0382 (Hypothetical protein); Sde_1638 (Hypothetical protein); Sde_3467 (Conserved hypothetical protein)
Mixed, incl. Tail specific protease, and Gag-polyprotein putative aspartyl protease: Sde_0698 (Hypothetical protein); Sde_0699 (Peptidase S41); Sde_2925 (Protein containing PDZ domain); Sde_2926 (Hypothetical protein); Sde_3589 (Conserved hypothetical protein, conserved); Sde_3604 (Peptidase M48, Ste24p)
Mixed, incl. Polyamine biosynthetic process, and CoA hydrolase activity: Sde_1423 (Hypothetical protein); Sde_1424 (Saccharopine dehydrogenase); Sde_1425 (Conserved hypothetical protein); Sde_1428 (AsmA); Sde_1429 (Multimeric flavodoxin WrbA); Sde_2477 (Conserved hypothetical protein); Sde_2479 (Conserved hypothetical protein); Sde_2480 (Thioesterase superfamily); Sde_2481 (Conserved hypothetical protein); Sde_2482 (Hypothetical protein)
Mixed, incl. Saccharopine dehydrogenase NADP binding domain, and NADH dehydrogenase activity: Sde_1423 (Hypothetical protein); Sde_1424 (Saccharopine dehydrogenase); Sde_1425 (Conserved hypothetical protein); Sde_1428 (AsmA); Sde_1429 (Multimeric flavodoxin WrbA)
Mixed, incl. CoA hydrolase activity, and Polyamine biosynthetic process: Sde_2477 (Conserved hypothetical protein); Sde_2479 (Conserved hypothetical protein); Sde_2480 (Thioesterase superfamily); Sde_2481 (Conserved hypothetical protein); Sde_2482 (Hypothetical protein)
Mixed, incl. Lactose permease-like, and VIT domain: Sde_0685 (Major facilitator superfamily MFS_1); Sde_0776 (Sugar (Glycoside-Pentoside-Hexuronide) transporter); cep94B (Putative b-glycan phosphorylase); Sde_0907 (Sugar (Glycoside-Pentoside-Hexuronide) transporter); Sde_1024 (Protein of unknown function DUF6, transmembrane); Sde_1026 (Sugar (Glycoside-Pentoside-Hexuronide) transporter); Sde_1027 (Conserved hypothetical protein); Sde_2284 (Sugar (Glycoside-Pentoside-Hexuronide) transporter); Sde_2286 (Protein of unknown function DUF1555); Sde_2859 (Hypothetical protein); Sde_2860 (Conserved hypothetical protein); Sde_2861 (Bile acid:sodium symporter); Sde_2862 (Hypothetical protein); Sde_2863 (Conserved hypothetical protein); Sde_2864 (Conserved hypothetical protein)
Lactose permease-like: Sde_0685 (Major facilitator superfamily MFS_1); Sde_0776 (Sugar (Glycoside-Pentoside-Hexuronide) transporter); cep94B (Putative b-glycan phosphorylase); Sde_0907 (Sugar (Glycoside-Pentoside-Hexuronide) transporter); Sde_1026 (Sugar (Glycoside-Pentoside-Hexuronide) transporter); Sde_2284 (Sugar (Glycoside-Pentoside-Hexuronide) transporter)
Mixed, incl. VIT domain, and Bile acid:sodium symporter/arsenical resistance protein Acr3: Sde_2859 (Hypothetical protein); Sde_2860 (Conserved hypothetical protein); Sde_2861 (Bile acid:sodium symporter); Sde_2862 (Hypothetical protein); Sde_2863 (Conserved hypothetical protein); Sde_2864 (Conserved hypothetical protein)
Mixed, incl. Nickel cation binding, and Amino acid transport: ureD (Urease accessory protein UreD); ureA (Urease, gamma subunit); ureB (Urease, beta subunit); ureC (Urease. Metallo peptidase. MEROPS family M38); ureE (Dual specificity protein phosphatase); ureF (Urease accessory protein UreF); ureG (Urease accessory protein UreG); Sde_0225 (Hypothetical protein); Sde_0226 (ABC-type branched-chain amino acid transport system, periplasmic compo); Sde_0227 (Inner-membrane translocator); Sde_0228 (Inner-membrane translocator); Sde_0229 (Histidine kinase); Sde_0230 (ABC transporter related); Sde_0403 (ABC-type nitrate/sulfonate/bicarbonate transport system protein); Sde_0544 (Allophanate hydrolase subunit 2); Sde_0545 (LamB/YcsF); Sde_1122 (ABC transporter, periplasmic substrate-binding protein); Sde_1123 (Binding-protein-dependent transport systems inner membrane component); Sde_1124 (ABC transporter related); Sde_1125 (Conserved hypothetical protein); Sde_1126 (Conserved hypothetical protein); Sde_1127 (Allophanate hydrolase subunit 2); Sde_1128 (Amidase); Sde_1258 (Transcriptional regulator, IclR family); Sde_2486 (5-oxopent-3-ene-1,2,5-tricarboxylate decarboxylase); Sde_2487 (Regulatory protein, IclR); Sde_2969 (Putative formamidase regulatory protein FmdB); Sde_2970 (Formamidase); Sde_2971 (ABC transporter related); Sde_2972 (ABC transporter related); Sde_2973 (Inner-membrane translocator); Sde_2974 (Inner-membrane translocator); Sde_2975 (Branched-chain amino acid ABC transporter, periplasmic amino acid-bind); Sde_2976 (ATP-binding region, ATPase-like protein); Sde_2977 (Response regulator receiver)
Mixed, incl. Nickel cation binding, and Branched-chain amino acid transport: ureD (Urease accessory protein UreD); ureA (Urease, gamma subunit); ureB (Urease, beta subunit); ureC (Urease. Metallo peptidase. MEROPS family M38); ureE (Dual specificity protein phosphatase); ureF (Urease accessory protein UreF); ureG (Urease accessory protein UreG); Sde_0225 (Hypothetical protein); Sde_0226 (ABC-type branched-chain amino acid transport system, periplasmic compo); Sde_0227 (Inner-membrane translocator); Sde_0228 (Inner-membrane translocator); Sde_0229 (Histidine kinase); Sde_0230 (ABC transporter related); Sde_2969 (Putative formamidase regulatory protein FmdB); Sde_2970 (Formamidase); Sde_2971 (ABC transporter related); Sde_2972 (ABC transporter related); Sde_2973 (Inner-membrane translocator); Sde_2974 (Inner-membrane translocator); Sde_2975 (Branched-chain amino acid ABC transporter, periplasmic amino acid-bind); Sde_2976 (ATP-binding region, ATPase-like protein); Sde_2977 (Response regulator receiver)
Branched-chain amino acid transport, and Periplasmic binding protein domain: Sde_0226 (ABC-type branched-chain amino acid transport system, periplasmic compo); Sde_0227 (Inner-membrane translocator); Sde_0228 (Inner-membrane translocator); Sde_0229 (Histidine kinase); Sde_0230 (ABC transporter related); Sde_2971 (ABC transporter related); Sde_2972 (ABC transporter related); Sde_2973 (Inner-membrane translocator); Sde_2974 (Inner-membrane translocator); Sde_2975 (Branched-chain amino acid ABC transporter, periplasmic amino acid-bind)
Branched-chain amino acid transport, and Periplasmic binding protein domain: Sde_2971 (ABC transporter related); Sde_2972 (ABC transporter related); Sde_2973 (Inner-membrane translocator); Sde_2974 (Inner-membrane translocator); Sde_2975 (Branched-chain amino acid ABC transporter, periplasmic amino acid-bind)
Branched-chain amino acid transport, and Periplasmic binding protein domain: Sde_0226 (ABC-type branched-chain amino acid transport system, periplasmic compo); Sde_0227 (Inner-membrane translocator); Sde_0228 (Inner-membrane translocator); Sde_0229 (Histidine kinase); Sde_0230 (ABC transporter related)
Nickel cation binding: ureA (Urease, gamma subunit); ureB (Urease, beta subunit); ureC (Urease. Metallo peptidase. MEROPS family M38); ureE (Dual specificity protein phosphatase); ureF (Urease accessory protein UreF); ureG (Urease accessory protein UreG)
Mixed, incl. RNA polymerase sigma-70, and UspA: Sde_0235 (Conserved hypothetical protein); rpoD (RNA polymerase sigma factor RpoD-like protein); Sde_1066 (Hypothetical protein); rpoS (RNA polymerase sigma factor RpoS); Sde_2230 (Cyclic nucleotide-binding); Sde_3586 (Regulator of RNA polymerase sigma(70) subunit, Rsd/AlgQ); rpoH (CheW protein)
Mixed, incl. NMT1/THI5 like, and Allophanate hydrolase subunit 1: Sde_0403 (ABC-type nitrate/sulfonate/bicarbonate transport system protein); Sde_0544 (Allophanate hydrolase subunit 2); Sde_0545 (LamB/YcsF); Sde_1122 (ABC transporter, periplasmic substrate-binding protein); Sde_1123 (Binding-protein-dependent transport systems inner membrane component); Sde_1124 (ABC transporter related); Sde_1125 (Conserved hypothetical protein); Sde_1126 (Conserved hypothetical protein); Sde_1127 (Allophanate hydrolase subunit 2); Sde_1128 (Amidase); Sde_1258 (Transcriptional regulator, IclR family); Sde_2486 (5-oxopent-3-ene-1,2,5-tricarboxylate decarboxylase); Sde_2487 (Regulatory protein, IclR)
Mixed, incl. Domain of unknown function DUF1989, and Atrazine degradation: Sde_1122 (ABC transporter, periplasmic substrate-binding protein); Sde_1123 (Binding-protein-dependent transport systems inner membrane component); Sde_1124 (ABC transporter related); Sde_1125 (Conserved hypothetical protein); Sde_1126 (Conserved hypothetical protein); Sde_1127 (Allophanate hydrolase subunit 2); Sde_1128 (Amidase)
Bacterial transcriptional regulator, and Allophanate hydrolase subunit 1: Sde_0544 (Allophanate hydrolase subunit 2); Sde_0545 (LamB/YcsF); Sde_1258 (Transcriptional regulator, IclR family); Sde_2486 (5-oxopent-3-ene-1,2,5-tricarboxylate decarboxylase); Sde_2487 (Regulatory protein, IclR)
Mostly uncharacterized, incl. HNH nuclease, and Knr4/Smi1-like domain: Sde_1909 (Cold-shock DNA-binding protein family); Sde_1910 (Hypothetical protein); Sde_1912 (Hypothetical protein); Sde_1913 (Conserved hypothetical protein); Sde_1914 (Pseudouridine synthase); Sde_1915 (Hypothetical protein); Sde_1916 (Spermidine synthase-like protein); Sde_1917 (Transcriptional regulator, MerR family); Sde_3087 (PAS/PAC sensor hybrid histidine kinase); Sde_3088 (GCN5-related N-acetyltransferase); Sde_3089 (Protein of unknown function DUF541); Sde_3090 (Hypothetical protein); Sde_3091 (Hypothetical protein); Sde_3215 (HNH endonuclease); Sde_3216 (Hypothetical protein); Sde_3261 (Hypothetical protein); Sde_3262 (Retaining b-glycosidase-like protein); ces1C (Esterase-like protein); Sde_3747 (Conserved hypothetical protein); Sde_3748 (Peptidase M48, Ste24p)
Mostly uncharacterized, incl. HNH nuclease, and Tetratricopeptide repeat 2: Sde_1909 (Cold-shock DNA-binding protein family); Sde_1910 (Hypothetical protein); Sde_1912 (Hypothetical protein); Sde_1913 (Conserved hypothetical protein); Sde_1914 (Pseudouridine synthase); Sde_1915 (Hypothetical protein); Sde_1916 (Spermidine synthase-like protein); Sde_1917 (Transcriptional regulator, MerR family); Sde_3215 (HNH endonuclease); Sde_3216 (Hypothetical protein); Sde_3261 (Hypothetical protein); Sde_3262 (Retaining b-glycosidase-like protein); ces1C (Esterase-like protein); Sde_3747 (Conserved hypothetical protein); Sde_3748 (Peptidase M48, Ste24p)
Mixed, incl. Spermine/spermidine synthase domain, and Regulation of protein targeting: Sde_1910 (Hypothetical protein); Sde_1912 (Hypothetical protein); Sde_1913 (Conserved hypothetical protein); Sde_1914 (Pseudouridine synthase); Sde_1915 (Hypothetical protein); Sde_1916 (Spermidine synthase-like protein); Sde_1917 (Transcriptional regulator, MerR family)
Mixed, incl. Tetratricopeptide repeat 2, and Prolyl oligopeptidase family: Sde_3261 (Hypothetical protein); Sde_3262 (Retaining b-glycosidase-like protein); ces1C (Esterase-like protein); Sde_3747 (Conserved hypothetical protein); Sde_3748 (Peptidase M48, Ste24p)
Mixed, incl. Knr4/Smi1-like domain, and External side of plasma membrane: Sde_3087 (PAS/PAC sensor hybrid histidine kinase); Sde_3088 (GCN5-related N-acetyltransferase); Sde_3089 (Protein of unknown function DUF541); Sde_3090 (Hypothetical protein); Sde_3091 (Hypothetical protein)
Mostly uncharacterized, incl. MatE, and HotDog domain superfamily: Sde_0033 (Conserved hypothetical protein); Sde_0035 (MATE efflux family protein); glnE (Glutamate-ammonia-ligase adenylyltransferase); Sde_0483 (Conserved hypothetical protein); Sde_0484 (Methyltransferase type 11); Sde_0485 (A-glycosyltransferase-like protein); Sde_0536 (Peptidylprolyl isomerase, FKBP-type); Sde_0537 (MATE efflux family protein); Sde_0538 (Protein of unknown function DUF1555); Sde_0539 (Hypothetical protein); Sde_0540 (Conserved hypothetical protein); Sde_1574 (Putative lipoprotein); Sde_1575 (Conserved hypothetical protein); Sde_1660 (Alkyl hydroperoxide reductase/ Thiol specific antioxidant/ Mal allerge); Sde_2000 (Hypothetical protein); Sde_2001 (Palmitoyl-CoA hydrolase); Sde_2002 (Conserved hypothetical protein); Sde_3504 (Conserved hypothetical protein); Sde_3505 (Thioesterase superfamily); Sde_3506 (Conserved hypothetical protein); Sde_3507 (Transferase hexapeptide repeat)
Mostly uncharacterized, incl. MatE, and Diol metabolic process: glnE (Glutamate-ammonia-ligase adenylyltransferase); Sde_0483 (Conserved hypothetical protein); Sde_0484 (Methyltransferase type 11); Sde_0485 (A-glycosyltransferase-like protein); Sde_0536 (Peptidylprolyl isomerase, FKBP-type); Sde_0537 (MATE efflux family protein); Sde_0538 (Protein of unknown function DUF1555); Sde_0539 (Hypothetical protein); Sde_0540 (Conserved hypothetical protein); Sde_1574 (Putative lipoprotein); Sde_1575 (Conserved hypothetical protein); Sde_1660 (Alkyl hydroperoxide reductase/ Thiol specific antioxidant/ Mal allerge); Sde_3504 (Conserved hypothetical protein); Sde_3505 (Thioesterase superfamily); Sde_3506 (Conserved hypothetical protein); Sde_3507 (Transferase hexapeptide repeat)
Mostly uncharacterized, incl. Response to acid chemical, and O antigen metabolic process: glnE (Glutamate-ammonia-ligase adenylyltransferase); Sde_0483 (Conserved hypothetical protein); Sde_0484 (Methyltransferase type 11); Sde_0485 (A-glycosyltransferase-like protein); Sde_1574 (Putative lipoprotein); Sde_1575 (Conserved hypothetical protein); Sde_1660 (Alkyl hydroperoxide reductase/ Thiol specific antioxidant/ Mal allerge); Sde_3504 (Conserved hypothetical protein); Sde_3505 (Thioesterase superfamily); Sde_3506 (Conserved hypothetical protein); Sde_3507 (Transferase hexapeptide repeat)
Mixed, incl. O antigen metabolic process, and Menaquinone metabolic process: Sde_0483 (Conserved hypothetical protein); Sde_0484 (Methyltransferase type 11); Sde_0485 (A-glycosyltransferase-like protein); Sde_3506 (Conserved hypothetical protein); Sde_3507 (Transferase hexapeptide repeat)
Mixed, incl. MatE, and Diol metabolic process: Sde_0536 (Peptidylprolyl isomerase, FKBP-type); Sde_0537 (MATE efflux family protein); Sde_0538 (Protein of unknown function DUF1555); Sde_0539 (Hypothetical protein); Sde_0540 (Conserved hypothetical protein)
Mixed, incl. MatE, and CoA hydrolase activity: Sde_0033 (Conserved hypothetical protein); Sde_0035 (MATE efflux family protein); Sde_2000 (Hypothetical protein); Sde_2001 (Palmitoyl-CoA hydrolase); Sde_2002 (Conserved hypothetical protein)
Mixed, incl. Protein transmembrane transport, and Protein serine/threonine kinase activity: Sde_0106 (Protein kinase); Sde_0334 (Hypothetical protein); Sde_0335 (PAAR); Sde_1036 (Conserved hypothetical protein); Sde_1037 (Conserved hypothetical protein); Sde_1038 (Conserved hypothetical protein); Sde_1039 (Conserved hypothetical protein); Sde_1040 (Conserved hypothetical protein); Sde_1041 (Conserved hypothetical protein); Sde_1042 (Rhs element Vgr protein); Sde_1043 (PAAR); Sde_1044 (GPW/gp25); Sde_1045 (Conserved hypothetical protein); Sde_1046 (Conserved hypothetical protein); Sde_1047 (Hypothetical protein); Sde_1048 (Hypothetical protein); Sde_1049 (AAA ATPase, central region); Sde_1050 (Hypothetical protein); Sde_1115 (Forkhead-associated); Sde_1116 (Protein kinase); Sde_1117 (Forkhead-associated); Sde_1502 (Hypothetical protein); Sde_1520 (Protein phosphatase 2C-like protein); Sde_1521 (Conserved hypothetical protein); Sde_1522 (ImcF-related); Sde_1523 (OmpA/MotB); Sde_1524 (Protein of unknown function DUF876); Sde_1525 (Conserved hypothetical protein); Sde_1526 (Forkhead-associated); Sde_1527 (Protein kinase); Sde_1528 (ImpA-like protein); Sde_1529 (Uncharacterised conserved protein UCP028301); Sde_1530 (Protein of unknown function DUF877); Sde_1531 (Protein of unknown function DUF877); Sde_1532 (Virulence protein, SciE type); Sde_1533 (Protein of unknown function DUF1316); Sde_1534 (Protein of unknown function DUF879); Sde_1535 (Protein of unknown function DUF1305); Sde_1536 (ATPase AAA-2); Sde_1537 (Histidine kinase); Sde_1538 (Two component transcriptional regulator, LuxR family); Sde_1774 (Protein phosphatase 2C-like protein); Sde_1775 (Forkhead-associated); Sde_2279 (Serine/threonine protein kinase); rnt (RNAse T); Sde_2434 (Protein kinase); Sde_2903 (Sel1); Sde_3079 (Methyl-accepting chemotaxis sensory transducer); Sde_3080 (Serine/threonine protein kinase); Sde_3081 (Conserved hypothetical protein); Sde_3082 (PAS/PAC sensor signal transduction histidine kinase); Sde_3083 (Hypothetical protein); Sde_3359 (Forkhead-associated); Sde_3774 (Conserved hypothetical protein); Sde_3775 (PAAR); Sde_3920 (PASTA domain containing protein); Sde_3944 (Protein kinase); Sde_3945 (Hypothetical protein); Sde_3987 (Protein of unknown function DUF323)
Mixed, incl. Protein transmembrane transport, and Protein serine/threonine kinase activity: Sde_0106 (Protein kinase); Sde_0334 (Hypothetical protein); Sde_0335 (PAAR); Sde_1036 (Conserved hypothetical protein); Sde_1037 (Conserved hypothetical protein); Sde_1038 (Conserved hypothetical protein); Sde_1039 (Conserved hypothetical protein); Sde_1040 (Conserved hypothetical protein); Sde_1041 (Conserved hypothetical protein); Sde_1042 (Rhs element Vgr protein); Sde_1043 (PAAR); Sde_1044 (GPW/gp25); Sde_1045 (Conserved hypothetical protein); Sde_1046 (Conserved hypothetical protein); Sde_1047 (Hypothetical protein); Sde_1048 (Hypothetical protein); Sde_1049 (AAA ATPase, central region); Sde_1050 (Hypothetical protein); Sde_1115 (Forkhead-associated); Sde_1116 (Protein kinase); Sde_1117 (Forkhead-associated); Sde_1502 (Hypothetical protein); Sde_1520 (Protein phosphatase 2C-like protein); Sde_1521 (Conserved hypothetical protein); Sde_1522 (ImcF-related); Sde_1523 (OmpA/MotB); Sde_1524 (Protein of unknown function DUF876); Sde_1525 (Conserved hypothetical protein); Sde_1526 (Forkhead-associated); Sde_1527 (Protein kinase); Sde_1528 (ImpA-like protein); Sde_1529 (Uncharacterised conserved protein UCP028301); Sde_1530 (Protein of unknown function DUF877); Sde_1531 (Protein of unknown function DUF877); Sde_1532 (Virulence protein, SciE type); Sde_1533 (Protein of unknown function DUF1316); Sde_1534 (Protein of unknown function DUF879); Sde_1535 (Protein of unknown function DUF1305); Sde_1536 (ATPase AAA-2); Sde_1537 (Histidine kinase); Sde_1538 (Two component transcriptional regulator, LuxR family); Sde_1774 (Protein phosphatase 2C-like protein); Sde_1775 (Forkhead-associated); Sde_2279 (Serine/threonine protein kinase); rnt (RNAse T); Sde_2434 (Protein kinase); Sde_2903 (Sel1); Sde_3359 (Forkhead-associated); Sde_3774 (Conserved hypothetical protein); Sde_3775 (PAAR); Sde_3920 (PASTA domain containing protein); Sde_3944 (Protein kinase); Sde_3945 (Hypothetical protein); Sde_3987 (Protein of unknown function DUF323)
